NAD(+) biosynthesis in Bryocella elongata

Class: Cofactor biosynthesis. Proteins placed by automatic annotation (unreviewed entries).

Sub-pathway: iminoaspartate from L-aspartate (oxidase route)
Step 1 of 1: L-aspartate oxidase (EC 1.4.3.16). Genes: SAMN05421819_2552 (A0A1H5ZDC9)
  L-aspartate + O2 = iminosuccinate + H2O2 [RHEA:25876]

Sub-pathway: nicotinate D-ribonucleotide from nicotinate
Step 1 of 1: nicotinate phosphoribosyltransferase (EC 6.3.4.21). Genes: pncB (SAMN05421819_4040, A0A1H6BXR2)
  5-phospho-alpha-D-ribose 1-diphosphate + nicotinate + ATP + H2O = nicotinate beta-D-ribonucleotide + ADP + phosphate + diphosphate [RHEA:36163]

Sub-pathway: quinolinate from iminoaspartate
Step 1 of 1: quinolinate synthase (EC 2.5.1.72). Genes: nadA (SAMN05421819_2553, A0A1H5ZDE7)
  iminosuccinate + dihydroxyacetone phosphate = quinolinate + phosphate + 2 H2O + H(+) [RHEA:25888]

Sub-pathway: nicotinate D-ribonucleotide from quinolinate
Step 1 of 1: nicotinate-nucleotide diphosphorylase (carboxylating) (EC 2.4.2.19). Genes: SAMN05421819_2551 (A0A1H5ZCH8)
  nicotinate beta-D-ribonucleotide + CO2 + diphosphate = quinolinate + 5-phospho-alpha-D-ribose 1-diphosphate + 2 H(+) [RHEA:12733]

Sub-pathway: deamido-NAD(+) from nicotinate D-ribonucleotide
Step 1 of 1: nicotinate-nucleotide adenylyltransferase (EC 2.7.7.18). Genes: nadD (SAMN05421819_2052, A0A1H5XZY6)
  nicotinate beta-D-ribonucleotide + ATP + H(+) = deamido-NAD(+) + diphosphate [RHEA:22860]

Sub-pathway: NAD(+) from deamido-NAD(+) (L-Gln route)
Step 1 of 1: NAD(+) synthase (glutamine-hydrolyzing) (EC 6.3.5.1). Genes: nadE (SAMN05421819_0445, A0A1H5T277)
  deamido-NAD(+) + L-glutamine + ATP + H2O = L-glutamate + AMP + diphosphate + NAD(+) + H(+) [RHEA:24384]
